L-serine biosynthesis in Gigaspora rosea

Class: Amino-acid biosynthesis. Proteins placed by automatic annotation (unreviewed entries).

Sub-pathway: L-serine from 3-phospho-D-glycerate
Step 1 of 3: phosphoglycerate dehydrogenase (EC 1.1.1.95). Genes: C2G38_2206174 (A0A397UJV4)
  (2R)-3-phosphoglycerate + NAD(+) = 3-phosphooxypyruvate + NADH + H(+) [RHEA:12641]
Step 2 of 3: phosphoserine transaminase (EC 2.6.1.52). Genes: C2G38_549764 (A0A397U6W2)
  O-phospho-L-serine + 2-oxoglutarate = 3-phosphooxypyruvate + L-glutamate [RHEA:14329]
  4-(phosphooxy)-L-threonine + 2-oxoglutarate = (R)-3-hydroxy-2-oxo-4-phosphooxybutanoate + L-glutamate [RHEA:16573]

Not placed at a step:
Other members. Genes: C2G38_1970872 (A0A397V0R0)
